UDP-N-acetyl-alpha-D-glucosamine biosynthesis in Thermococcus barophilus MP

Class: Nucleotide-sugar biosynthesis. Proteins placed by automatic annotation (unreviewed entries).

Sub-pathway: UDP-N-acetyl-alpha-D-glucosamine from N-acetyl-alpha-D-glucosamine 1-phosphate
Step 1 of 1: UDP-N-acetylglucosamine diphosphorylase (EC 2.7.7.23); glucosamine-1-phosphate N-acetyltransferase (EC 2.3.1.157). Genes: TERMP_00699 (F0LKU7)
  N-acetyl-alpha-D-glucosamine 1-phosphate + UTP + H(+) = UDP-N-acetyl-alpha-D-glucosamine + diphosphate [RHEA:13509]
  alpha-D-glucosamine 1-phosphate + acetyl-CoA = N-acetyl-alpha-D-glucosamine 1-phosphate + CoA + H(+) [RHEA:13725]
